Citrate cycle (TCA cycle) - Christensenella minuta
KEGG pathway cmiu00020
Organism: Christensenella minuta (Prokaryotes > Bacteria > Clostridia > Christensenella)
The steps and any description are KEGG's general ones. This genome's genes are matched to them by orthology.
Class: Metabolism > Carbohydrate metabolism

Citrate cycle, first carbon oxidation, oxaloacetate => 2-oxoglutarate (module M00010, complete in this genome)
1. Oxaloacetate + Acetyl-CoA <=> Citrate. Citrate + CoA <=> Acetyl-CoA + H2O + Oxaloacetate (R00351, EC 2.3.3.3, 2.3.3.5). Catalysed by 2-methylcitrate synthase: B1H56_03610; citrate (Re)-synthase: B1H56_14155.
2. Citrate <=> Isocitrate. Citrate <=> cis-Aconitate + H2O (R01325, EC 4.2.1.3). Catalysed by aconitate hydratase A / 2-methylisocitrate dehydratase: B1H56_00375. Then: Isocitrate <=> cis-Aconitate + H2O (R01900, EC 4.2.1.3). Catalysed by aconitate hydratase A / 2-methylisocitrate dehydratase: B1H56_00375. Alternatively: Citrate <=> Isocitrate (R01324, EC 4.2.1.3). Catalysed by aconitate hydratase A / 2-methylisocitrate dehydratase: B1H56_00375.
3. Isocitrate => 2-Oxoglutarate. Isocitrate + NADP+ <=> Oxalosuccinate + NADPH + H+ (R01899, EC 1.1.1.42). Catalysed by isocitrate dehydrogenase: B1H56_05255. Then: Oxalosuccinate <=> 2-Oxoglutarate + CO2 (R00268, EC 1.1.1.42). Catalysed by isocitrate dehydrogenase: B1H56_05255. Alternatively: Isocitrate + NADP+ <=> 2-Oxoglutarate + CO2 + NADPH + H+ (R00267, EC 1.1.1.42). Catalysed by isocitrate dehydrogenase: B1H56_05255.

Pyruvate oxidation, pyruvate => acetyl-CoA (module M00307, complete in this genome)
1. Pyruvate + Thiamin diphosphate => 2-(alpha-Hydroxyethyl)thiamine diphosphate. Reaction R00014. No gene is listed for this step.
2. 2-(alpha-Hydroxyethyl)thiamine diphosphate + Enzyme N6-(lipoyl)lysine => [Dihydrolipoyllysine-residue acetyltransferase] S-acetyldihydrolipoyllysine + Thiamin diphosphate. Reaction R03270. No gene is listed for this step.
3. [Dihydrolipoyllysine-residue acetyltransferase] S-acetyldihydrolipoyllysine <=> Acetyl-CoA + Enzyme N6-(dihydrolipoyl)lysine. Acetyl-CoA + Enzyme N6-(dihydrolipoyl)lysine <=> CoA + [Dihydrolipoyllysine-residue acetyltransferase] S-acetyldihydrolipoyllysine (R02569, EC 2.3.1.12). Catalysed by pyruvate dehydrogenase E2 component (dihydrolipoyllysine-residue acetyltransferase): B1H56_07355.
* Alternative to steps 1-3: Pyruvate => Acetyl-CoA. Pyruvate + CoA + NAD+ <=> Acetyl-CoA + CO2 + NADH + H+ (R00209, EC 1.2.1.104). Catalysed by dihydrolipoyl dehydrogenase: lpdA (B1H56_00500), lpdA (B1H56_07350), lpdA (B1H56_13745); pyruvate dehydrogenase E2 component (dihydrolipoyllysine-residue acetyltransferase): B1H56_07355. Alternatively: 2 Reduced ferredoxin + Acetyl-CoA + CO2 + 2 H+ <=> 2 Oxidized ferredoxin + Pyruvate + CoA (R01196, EC 1.2.7.1, 1.2.7.11). Catalysed by 2-oxoglutarate/2-oxoacid ferredoxin oxidoreductase subunit alpha: B1H56_01335; 2-oxoglutarate/2-oxoacid ferredoxin oxidoreductase subunit beta: B1H56_01340; pyruvate-ferredoxin/flavodoxin oxidoreductase: nifJ (B1H56_09305). Alternatively: Pyruvate + CoA + Oxidized flavodoxin <=> Acetyl-CoA + CO2 + Reduced flavodoxin (R10866, EC 1.2.8.1). Catalysed by pyruvate-ferredoxin/flavodoxin oxidoreductase: nifJ.
4. Enzyme N6-(dihydrolipoyl)lysine <=> Enzyme N6-(lipoyl)lysine. Enzyme N6-(dihydrolipoyl)lysine + NAD+ <=> Enzyme N6-(lipoyl)lysine + NADH + H+ (R07618, EC 1.8.1.4). Catalysed by dihydrolipoyl dehydrogenase: lpdA.

Citrate cycle (TCA cycle, Krebs cycle) (module M00009, partly present)
1. Acetyl-CoA + Oxaloacetate <=> Citrate. Reaction R00351 (B1H56_03610, B1H56_14155), as in step 1 of module M00010.
2. Citrate <=> Isocitrate. Reaction R01325 (B1H56_00375), as in step 2 of module M00010. Then: Reaction R01900 (B1H56_00375), as in step 2 of module M00010. Alternatively: Reaction R01324 (B1H56_00375), as in step 2 of module M00010.
3. Isocitrate => 2-Oxoglutarate. Reaction R01899 (B1H56_05255), as in step 3 of module M00010. Then: Reaction R00268 (B1H56_05255), as in step 3 of module M00010. Alternatively: Reaction R00267 (B1H56_05255), as in step 3 of module M00010.
4. 2-Oxoglutarate + Enzyme N6-(lipoyl)lysine => [Dihydrolipoyllysine-residue succinyltransferase] S-succinyldihydrolipoyllysine. Reaction R00621 then R03316 or R01700. No gene is listed for this step.
5. [Dihydrolipoyllysine-residue succinyltransferase] S-succinyldihydrolipoyllysine <=> Succinyl-CoA + Enzyme N6-(dihydrolipoyl)lysine. Reaction R02570. No gene is listed for this step.
6. Enzyme N6-(dihydrolipoyl)lysine <=> Enzyme N6-(lipoyl)lysine. Reaction R07618 (lpdA), as in step 4 of module M00307.
* Alternative to steps 4-5: 2-Oxoglutarate <=> Succinyl-CoA. 2 Reduced ferredoxin + Succinyl-CoA + CO2 + 2 H+ <=> 2 Oxidized ferredoxin + 2-Oxoglutarate + CoA (R01197, EC 1.2.7.11, 1.2.7.3). Catalysed by 2-oxoglutarate/2-oxoacid ferredoxin oxidoreductase subunit alpha: B1H56_01335; 2-oxoglutarate/2-oxoacid ferredoxin oxidoreductase subunit beta: B1H56_01340; 2-oxoglutarate ferredoxin oxidoreductase subunit delta: B1H56_01330; 2-oxoglutarate ferredoxin oxidoreductase subunit gamma: B1H56_01345.
7. Succinyl-CoA <=> Succinate. Succinyl-CoA + Acetate <=> Acetyl-CoA + Succinate (R10343, EC 2.8.3.18). Catalysed by succinyl-CoA:acetate CoA-transferase: B1H56_01430.
8. Succinate <=> Fumarate. Reaction R02164. No gene is listed for this step.
9. Fumarate <=> (S)-Malate. (S)-Malate <=> Fumarate + H2O (R01082, EC 4.2.1.2). Catalysed by fumarate hydratase, class II: fumC (B1H56_01470).
10. (S)-Malate => Oxaloacetate. Reaction R00342 or R00361. No gene is listed for this step.

Further reactions
* Oxaloacetate => Phosphoenolpyruvate. ATP + Oxaloacetate <=> ADP + Phosphoenolpyruvate + CO2 (R00341, EC 4.1.1.49). Catalysed by phosphoenolpyruvate carboxykinase (ATP): pckA (B1H56_12425).

Modules complete in this genome
* Citrate cycle, first carbon oxidation, oxaloacetate => 2-oxoglutarate (M00010)
* Gluconeogenesis, oxaloacetate => fructose-6P (M00003)
* Pyruvate oxidation, pyruvate => acetyl-CoA (M00307)
